Na+-translocating NADH dehydrogenase in Luteithermobacter gelatinilyticus MEBiC09520

Genome GCF_005849285.1 (Alphaproteobacteria); 1 of 7 orthologous groups present.

- NqrF, Na+-transporting NADH:ubiquinone oxidoreductase, subunit NqrF (COG2871; EC 7.2.1.1): FE788_RS01195 (WP_138378924.1, 353 aa), FE788_RS01200 (WP_138378925.1, 116 aa), FE788_RS09080 (WP_138380339.1, 841 aa)
Not found in this genome: NqrA (COG1726), NqrB (COG1805), NqrC (COG2869), NqrD (COG1347), NqrE (COG2209), NqrM (COG2991)
